Organism: Mycobacterium shottsii. Proteins placed by automatic annotation (unreviewed entries).

Sub-pathway: alpha-ribazole from 5,6-dimethylbenzimidazole
Step 1 of 2: nicotinate-nucleotide--dimethylbenzimidazole phosphoribosyltransferase (EC 2.4.2.21). Genes: cobT (MSHO_46650, A0A7I7LI70)
  5,6-dimethylbenzimidazole + nicotinate beta-D-ribonucleotide = alpha-ribazole 5'-phosphate + nicotinate + H(+) [RHEA:11196]

Pathway: alpha-ribazole biosynthesis (nucleoside biosynthesis) in Mycobacterium shottsii.
